EMBL GEMs Caedibacter varicaedens: Glycine, serine, alanine, and threonine metabolism
Organism: Caedibacter varicaedens
3 reactions and 2 genes.
The model file names no subsystems; reactions are grouped by the subsystem or pathway that their identifiers have in BiGG, VMH, KEGG or MetaCyc, so a group may be only a fragment of its pathway.

1. HSDx, EC 1.1.1.3
   L-Homoserine + NAD+ <=> L-Aspartate 4-semialdehyde + H+ + NADH  (cytosol)

2. L-allo-Threonine Aldolase, EC 4.1.2.5
   L-Allo-threonine => Acetaldehyde + Glycine  (cytosol)
   Genes: WP_062139234.1 or WP_062141185.1

3. Threonine aldolase, EC 4.1.2.5
   L-Threonine => Acetaldehyde + Glycine  (cytosol)
   Genes: WP_062139234.1 or WP_062141185.1

Genes: WP_062139234.1, WP_062141185.1